One subsystem of AGORA2 Bifidobacterium kashiwanohense DSM 21854, a genome-scale metabolic model of Bifidobacterium kashiwanohense DSM 21854, version 2.01: 12 reactions and 3 genes.

reaction | equation | compartment | EC | gene rule | PMID
Cobinamide adenyltransferase | ATP + Cobinamide + H+ ⇌ Adenosyl cobinamide + triphosphate(5-) | cytosol | 2.5.1.17 | - | -
Adenosyl cobinamide kinase | Adenosyl cobinamide + ATP → Adenosyl cobinamide phosphate + ADP + H+ | cytosol | 2.7.1.156 | g.239945.CDS.1545 | -
Adenosyl cobinamide phosphate guanyltransferase | Adenosyl cobinamide phosphate + GTP + H+ → Adenosine-GDP-cobinamide + Diphosphate | cytosol | 2.7.1.156 | - | -
Adenosylcobalamin 5-phosphate synthase | Adenosine-GDP-cobinamide + N1-(alpha-D-ribosyl)-5,6-dimethylbenzimidazole → Adenosylcobalamin + GMP + H+ | cytosol | 3.1.3.73 | - | -
Adenosyl cobinamide kinase (GTP) | Adenosyl cobinamide + GTP → Adenosyl cobinamide phosphate + GDP + H+ | cytosol | 2.7.1.156 | g.239945.CDS.1545 | -
precorrin-8X methylmutase | cobalt-precorrin 8 ⇌ Cobyrinate | cytosol | 5.4.1.2 | g.239945.CDS.742 or g.239945.CDS.513 | -
precorrin-8X methylmutase | H+ + Precorrin 8 → Hydrogenobyrinate | cytosol | 5.4.1.2 | g.239945.CDS.742 or g.239945.CDS.513 | -
protoporphyrinogen oxidase (anaerobic) | 3 Fumarate + Protoporphyrinogen IX → Protoporphyrin + 3 Succinate | cytosol | 1.3.3.4 | - | -
alpha-ribazole 5-phosphate phosphatase | N1-(5-Phospho-alpha-D-ribosyl)-5,6-dimethylbenzimidazole + H2O → phosphate + N1-(alpha-D-ribosyl)-5,6-dimethylbenzimidazole | cytosol | 3.1.3.- | - | -
uroporphyrinogen methyltransferase | 2 S-Adenosyl-L-methionine + Uroporphyrinogen III → 2 S-Adenosyl-L-homocysteine + dihydrosirohydrochlorin + H+ | cytosol | 2.1.1.107 | - | -
sirohydrochlorin dehydrogenase (NAD) | dihydrosirohydrochlorin + NAD+ → H+ + NADH + sirohydrochlorin | cytosol | 1.3.1.76, 2.1.1.107 | - | -
sirohydrochlorin ferrochelatase | Fe2+ + sirohydrochlorin → 3 H+ + Siroheme | cytosol | 2.1.1.107, 1.3.1.76, 4.99.1.4 | - | -

Genes: g.239945.CDS.1545, g.239945.CDS.742, g.239945.CDS.513

Subsystem: Vitamin B12 metabolism